Organism: Cardamine hirsuta
Source: MapMan bin assignment (PLAZA 5.0)

Genes assigned to this bin (4):
CARHR043310, CARHR090320, CARHR255480, CARHR141620

MapMan bin: Protein homeostasis > ubiquitin-proteasome system > ubiquitin-fold protein conjugation > Cullin-based ubiquitylation complexes > CUL4-DDB1 E3 ubiquitin ligase complexes > substrate adaptor activities > COP1-SPA substrate adaptor subcomplex > regulator component SPA
Identifier: 19.2.2.8.3.4.4.2
Parent bin: Protein homeostasis > ubiquitin-proteasome system > ubiquitin-fold protein conjugation > Cullin-based ubiquitylation complexes > CUL4-DDB1 E3 ubiquitin ligase complexes > substrate adaptor activities > COP1-SPA substrate adaptor subcomplex
